One subsystem of Chlorella Ohadii GEM (fayazsoleymani/c_ohadii_GEM), a genome-scale metabolic model of Chlorella ohadii: 3 reactions and 2 genes.

- CPD-1108 + H2O -> L-1-phosphatidyl-inositols + phosphate in the endoplasmicReticulum. phosphatidylinositol 4-phosphate 4-phosphatase, encoded by KAI7846301.1.
- H2O + CPD-177 -> L-1-phosphatidyl-inositols + phosphate in the endoplasmicReticulum. phosphatidylinositol-3-phosphate 3-phosphatase;phosphatidylinositol 3-phosphate 3-phosphatase;1-phosphatidyl-1D-myo-inositol 3-phosphate phosphatase (EC 3.1.3.64), encoded by KAI7846301.1.
- PHOSPHATIDYLINOSITOL-345-TRIPHOSPHATE + H2O -> 1-PHOSPHATIDYL-1D-MYO-INOSITOL-34-BISPH + phosphate in the cytoplasm. PI(3,4,5)P3 5-phosphatase;phosphatidylinositol-3,4,5-trisphosphate 5-phosphatase;phosphatidylinositol 3,4,5-trisphosphate 5-phosphatase (EC 3.1.3.86), encoded by KAI7839018.1.

Genes: KAI7846301.1, KAI7839018.1

Subsystem: 3-phosphoinositide degradation